Organism: Aeromonas salmonicida sub salmonicida A449, genome GCF_000196395.1 (Gammaproteobacteria); 13 of 21 orthologous groups of one pathway present.

- SUI1, Translation initiation factor 1 (eIF-1/SUI1) (COG0023): ASA_RS08160 (WP_005314581.1, 109 aa)
- TufA, Translation elongation factor EF-Tu, a GTPase (COG0050): ASA_RS01485 (WP_011898272.1, 394 aa)
- Pth, Peptidyl-tRNA hydrolase (COG0193; EC 3.1.1.29): ASA_RS05930 (WP_005317021.1, 198 aa)
  an N-acyl-L-alpha-aminoacyl-tRNA + H2O = an N-acyl-L-amino acid + a tRNA + H(+)
- PrfA, Protein chain release factor RF1 (COG0216): ASA_RS05965 (WP_005317010.1, 362 aa)
- Efp, Translation elongation factor P (EF-P)/translation initiation factor 5A (eIF-5A) (COG0231): ASA_RS05505 (WP_005317282.1, 188 aa)
- Tsf, Translation elongation factor EF-Ts (COG0264): ASA_RS15715 (WP_005312074.1, 293 aa)
- InfC, Translation initiation factor IF-3 (COG0290): ASA_RS09785 (WP_155603220.1, 176 aa)
- InfA, Translation initiation factor IF-1 (COG0361): ASA_RS12235 (WP_005300033.1, 72 aa)
- FusA, Translation elongation factor EF-G, a GTPase (COG0480): ASA_RS01570 (WP_005318585.1, 701 aa)
- InfB, Translation initiation factor IF-2, a GTPase (COG0532): ASA_RS05145 (WP_005317521.1, 898 aa)
- PrfB, Protein chain release factor PrfB (COG1186): ASA_RS03345 (WP_005313563.1, 138 aa), ASA_RS04795 (WP_096072019.1, 365 aa)
- SelB, Selenocysteine-specific translation elongation factor SelB (COG3276): ASA_RS09055 (WP_005315145.1, 639 aa)
- PrfC, Peptide chain release factor RF-3 (COG4108): ASA_RS03750 (WP_085941416.1, 529 aa)
Not found in this genome: SUI2 (COG1093), GCD2 (COG1184), eRF1 (COG1503), GCD7 (COG1601), TIF6 (COG1976), EFB1 (COG2092), TEF1 (COG5256), GCD11 (COG5257)

Pathway or system: Translation factors.
